Gut microbiome atlas model msp_0466: Fructose and mannose metabolism
Organism: unclassified Sutterella (metagenomic species pangenome msp_0466)
6 reactions.
The model file names no subsystems; reactions are grouped by the subsystem or pathway that their identifiers have in BiGG, VMH, KEGG or MetaCyc, so a group may be only a fragment of its pathway.

1. L-Fuculose-1-phosphate lactaldehyde-lyase, EC 4.1.2.17
   L-Fuculose1-phosphate <-> Glycerone-phosphate + L-Lactaldehyde  (cytosol)

2. L-Rhamnulose-1-phosphate lactaldehyde-lyase, EC 4.1.2.19
   L-Rhamnulose 1-phosphate <-> Glycerone-phosphate + L-Lactaldehyde  (cytosol)

3. D-Fructose 1-phosphate D-glyceraldehyde-3-phosphate-lyase, EC 4.1.2.13
   D-fructose-1-phosphate -> Glycerone-phosphate + D-Glyceraldehyde  (cytosol)

4. Protein-N(pai)-phosphohistidine:sugar N(pai)-phosphotransferase, EC 2.7.1.69
   H+ + D-Mannose + Protein N-pros-phosphohistidine -> D-mannose-6-phosphate + Protein histidine  (cytosol)

5. D-Mannose 6-phosphate 1,6-phosphomutase, EC 5.4.2.8
   D-mannose-6-phosphate <-> D-Mannose1-phosphate  (cytosol)

6. GTP:alpha-D-mannose-1-phosphate guanylyltransferase, EC 2.7.7.13
   GTP + D-Mannose1-phosphate <-> PPi + GDP-mannose  (cytosol)